2-carboxy-1,4-naphthoquinol biosynthesis

Organism: Arabidopsis thaliana Ler
Source: LerCyc enzyme list, placed on PMN pathways by enzyme name (computationally predicted pathway/genome database)

Identifier: PWY-5837
Pathway class: 1,4-Dihydroxy-2-Naphthoate Biosynthesis
Part of: superpathway of phylloquinol biosynthesis
Linked pathways: 1,4-dihydroxy-2-naphthoate -> demethylmenaquinol-8 biosynthesis I
Evidence in the reference record: experimental

Summary (from the reference record of this pathway):
2-carboxy-1,4-naphthoquinol is a branch point metabolite leading to the biosynthesis of menaquinone (vitamin K2, in bacteria), phylloquinone (vitamin K1 in plants), and many plant pigments, including some two-ring naphthoquinones (such as lawsone and juglone) and the three-ring anthraquinones (such as alizarin and munjistin). These pigments are mostly found in Rubiaceae, where at least some of them are phytoalexins involved in plant defense. Many of these pigments were used as dyes since the early human history. The benzenoid ring (or A ring) of 1,4-dihydroxy-2-naphthoate is derived from chorismate, derived via the shikimate pathway. The quinone ring (or B ring) is formed by addition of 2-oxoglutarate.

Reactions in order:
1. chorismate => isochorismate (EC 5.4.4.2; ISOCHORSYN-RXN)
   enzyme: isochorismate synthase, encoded by GENE-AXX17_AT1G69090, GENE-AXX17_AT1G19830
2. H+ + isochorismate + 2-oxoglutarate => (1R,2S,5S,6S)-2-succinyl-5-enolpyruvyl-6-hydroxycyclohex-3-ene-1-carboxylate + CO2 (EC 2.2.1.9; 2.5.1.64-RXN)
   enzyme: 2-succinyl-5-enolpyruvyl-6-hydroxy-3-cyclohexene-1-carboxylate synthase, encoded by GENE-AXX17_AT1G37670
3. (1R,2S,5S,6S)-2-succinyl-5-enolpyruvyl-6-hydroxycyclohex-3-ene-1-carboxylate => (1R,6R)-6-hydroxy-2-succinylcyclohexa-2,4-diene-1-carboxylate + pyruvate (EC 4.2.99.20; RXN-9310)
   no enzyme is linked to this step in the database
4. (1R,6R)-6-hydroxy-2-succinylcyclohexa-2,4-diene-1-carboxylate => 2-succinylbenzoate + H2O (EC 4.2.1.113; O-SUCCINYLBENZOATE-COA-SYN-RXN)
   no enzyme is linked to this step in the database
5. 2-succinylbenzoate + coenzyme A + ATP => 4-(2'-carboxyphenyl)-4-oxobutyryl-CoA + AMP + diphosphate (EC 6.2.1.26; O-SUCCINYLBENZOATE-COA-LIG-RXN)
   no enzyme is linked to this step in the database
6. H+ + 4-(2'-carboxyphenyl)-4-oxobutyryl-CoA => 1,4-dihydroxy-2-naphthoyl-CoA + H2O (EC 4.1.3.36; NAPHTHOATE-SYN-RXN)
   enzyme: 1,4-dihydroxy-2-naphthoyl-CoA synthase, encoded by GENE-AXX17_AT1G53620
7. 1,4-dihydroxy-2-naphthoyl-CoA + H2O => H+ + 1,4-dihydroxy-2-naphthoate + coenzyme A (EC 3.1.2.28; RXN-9311)
   enzyme: 1,4-dihydroxy-2-naphthoyl-CoA hydrolase, encoded by GENE-AXX17_AT1G42390, GENE-AXX17_AT5G47640

Genes (6): GENE-AXX17_AT1G69090, GENE-AXX17_AT1G19830, GENE-AXX17_AT1G37670, GENE-AXX17_AT1G53620, GENE-AXX17_AT1G42390, GENE-AXX17_AT5G47640
